Glyoxylate and dicarboxylate metabolism in Proteus vulgaris

Class: Carbohydrate metabolism. Proteins placed by automatic annotation (unreviewed entries).

Member: 2-dehydro-3-deoxy-phosphogluconate aldolase (EC 4.1.2.14). Genes: eda (GTH24_19290, A0A6G6SN02), eda (GTH24_18170, A0A6G6SR89)
  2-dehydro-3-deoxy-6-phospho-D-gluconate = D-glyceraldehyde 3-phosphate + pyruvate [RHEA:17089]
